Folate biosynthesis - Alicycliphilus denitrificans BC
KEGG pathway adn00790
Organism: Alicycliphilus denitrificans BC (Prokaryotes > Bacteria > Betaproteobacteria > Alicycliphilus)
The steps and any description are KEGG's general ones. This genome's genes are matched to them by orthology.
Class: Metabolism > Metabolism of cofactors and vitamins

[Tetrahydrofolate biosynthesis, GTP => THF (module M00126, complete in this genome)]
(1) GTP => Formamidopyrimidine nucleoside triphosphate. GTP + H2O <=> Formamidopyrimidine nucleoside triphosphate (R00428, EC 3.5.4.16). Catalysed by GTP cyclohydrolase IA: Alide_0964.
(2) Formamidopyrimidine nucleoside triphosphate => 2,5-Diaminopyrimidine nucleoside triphosphate. Formamidopyrimidine nucleoside triphosphate + H2O <=> 2,5-Diaminopyrimidine nucleoside triphosphate + Formate (R05046, EC 3.5.4.16). Catalysed by GTP cyclohydrolase IA: Alide_0964.
(3) 2,5-Diaminopyrimidine nucleoside triphosphate <=> 2,5-Diamino-6-(5'-triphosphoryl-3',4'-trihydroxy-2'-oxopentyl)-amino-4-oxopyrimidine (R05048, EC 3.5.4.16). Catalysed by GTP cyclohydrolase IA: Alide_0964.
(4) 2,5-Diamino-6-(5'-triphosphoryl-3',4'-trihydroxy-2'-oxopentyl)-amino-4-oxopyrimidine => 7,8-Dihydroneopterin 3'-triphosphate. 7,8-Dihydroneopterin 3'-triphosphate + H2O <=> 2,5-Diamino-6-(5'-triphosphoryl-3',4'-trihydroxy-2'-oxopentyl)-amino-4-oxopyrimidine (R04639, EC 3.5.4.16). Catalysed by GTP cyclohydrolase IA: Alide_0964.
(5) 7,8-Dihydroneopterin 3'-triphosphate => Dihydroneopterin phosphate. 7,8-Dihydroneopterin 3'-triphosphate + H2O <=> Dihydroneopterin phosphate + Diphosphate (R04638, EC 3.6.1.67). Catalysed by dihydroneopterin triphosphate diphosphatase: Alide_0961.
(6) Dihydroneopterin phosphate => 7,8-Dihydroneopterin. Reaction R04621. No gene is listed for this step.
* Alternative to steps 5-6: 7,8-Dihydroneopterin 3'-triphosphate => 7,8-Dihydroneopterin. 7,8-Dihydroneopterin 3'-triphosphate + 3 H2O <=> 7,8-Dihydroneopterin + 3 Orthophosphate (R04620, EC 3.1.3.1). Catalysed by alkaline phosphatase D: Alide_3049.
(7) 7,8-Dihydroneopterin => 6-(Hydroxymethyl)-7,8-dihydropterin. 7,8-Dihydroneopterin <=> Glycolaldehyde + 6-(Hydroxymethyl)-7,8-dihydropterin (R03504, EC 4.1.2.25). Catalysed by 7,8-dihydroneopterin aldolase/epimerase/oxygenase: Alide_0592, Alide_0593.
(8) 6-(Hydroxymethyl)-7,8-dihydropterin => 6-Hydroxymethyl-7,8-dihydropterin diphosphate. ATP + 6-(Hydroxymethyl)-7,8-dihydropterin <=> AMP + 6-Hydroxymethyl-7,8-dihydropterin diphosphate (R03503, EC 2.7.6.3). Catalysed by 2-amino-4-hydroxy-6-hydroxymethyldihydropteridine diphosphokinase: Alide_1404.
(9) From the product of step 7: 6-(Hydroxymethyl)-7,8-dihydropterin => Dihydropteroate. 6-(Hydroxymethyl)-7,8-dihydropterin + 4-Aminobenzoate <=> Dihydropteroate + H2O (R03066, EC 2.5.1.15). Catalysed by dihydropteroate synthase: Alide_2497.
(10) From the product of step 8: 6-Hydroxymethyl-7,8-dihydropterin diphosphate => Dihydropteroate. 6-Hydroxymethyl-7,8-dihydropterin diphosphate + 4-Aminobenzoate <=> Diphosphate + Dihydropteroate (R03067, EC 2.5.1.15). Catalysed by dihydropteroate synthase: Alide_2497.
(11) Dihydropteroate => Dihydrofolate. ATP + Dihydropteroate + L-Glutamate <=> ADP + Orthophosphate + Dihydrofolate (R02237, EC 6.3.2.12, 6.3.2.17). Catalysed by dihydrofolate synthase / folylpolyglutamate synthase: Alide_1510.
(12) Dihydrofolate <=> Tetrahydrofolate. Tetrahydrofolate + NAD+ <=> Dihydrofolate + NADH + H+ (R00936, EC 1.5.1.3). Catalysed by dihydrofolate reductase: Alide_3001. Alternatively: Tetrahydrofolate + NADP+ <=> Dihydrofolate + NADPH + H+ (R00939, EC 1.5.1.3). Catalysed by dihydrofolate reductase: Alide_3001.

[Molybdenum cofactor biosynthesis, GTP => molybdenum cofactor (module M00880, complete in this genome)]
(1) GTP => (8S)-3',8-Cyclo-7,8-dihydroguanosine 5'-triphosphate. GTP + S-Adenosyl-L-methionine + Reduced acceptor <=> (8S)-3',8-Cyclo-7,8-dihydroguanosine 5'-triphosphate + 5'-Deoxyadenosine + L-Methionine + Acceptor (R09394, EC 4.1.99.22). Catalysed by GTP 3',8-cyclase: Alide_1743.
(2) (8S)-3',8-Cyclo-7,8-dihydroguanosine 5'-triphosphate => Precursor Z. (8S)-3',8-Cyclo-7,8-dihydroguanosine 5'-triphosphate + H2O <=> Precursor Z + Diphosphate (R11372, EC 4.6.1.17). Catalysed by cyclic pyranopterin monophosphate synthase: Alide_4258.
(3) Precursor Z => Molybdopterin. Precursor Z + 2 Thiocarboxy-[sulfur-carrier protein] <=> Molybdopterin + 2 Sulfur-carrier protein (R09395, EC 2.8.1.12). Catalysed by molybdopterin synthase catalytic subunit: Alide_3261.
(4) Molybdopterin => Adenylated molybdopterin. ATP + Molybdopterin <=> Diphosphate + Adenylated molybdopterin (R09726, EC 2.7.7.75). Catalysed by molybdopterin adenylyltransferase: Alide_1126.
(5) Adenylated molybdopterin => Molybdoenzyme molybdenum cofactor. Adenylated molybdopterin + Molybdate <=> Molybdoenzyme molybdenum cofactor + AMP + H2O (R09735, EC 2.10.1.1). Catalysed by molybdopterin molybdotransferase: Alide_3267, Alide_1740.

[PreQ1 biosynthesis, GTP => 7-Aminomethyl-7-deazaguanine (module M00988, partly present)]
(1) GTP => Formamidopyrimidine nucleoside triphosphate. Reaction R00428 (Alide_0964), as in step 1 of module M00126.
(2) Formamidopyrimidine nucleoside triphosphate => 2,5-Diaminopyrimidine nucleoside triphosphate. Reaction R05046 (Alide_0964), as in step 2 of module M00126.
(3) 2,5-Diaminopyrimidine nucleoside triphosphate => 2,5-Diamino-6-(5'-triphosphoryl-3',4'-trihydroxy-2'-oxopentyl)-amino-4-oxopyrimidine. Reaction R05048 (Alide_0964), as in step 3 of module M00126.
(4) 2,5-Diamino-6-(5'-triphosphoryl-3',4'-trihydroxy-2'-oxopentyl)-amino-4-oxopyrimidine => 7,8-Dihydroneopterin 3'-triphosphate. Reaction R04639 (Alide_0964), as in step 4 of module M00126.
(5) 7,8-Dihydroneopterin 3'-triphosphate => 6-Carboxy-5,6,7,8-tetrahydropterin. Reaction R09959. No gene is listed for this step.
(6) 6-Carboxy-5,6,7,8-tetrahydropterin => 7-Carboxy-7-carbaguanine. Reaction R10002. No gene is listed for this step.
(7) 7-Carboxy-7-carbaguanine => 7-Cyano-7-carbaguanine. 2 ATP + Ammonia + 7-Carboxy-7-carbaguanine <=> 2 AMP + 2 Diphosphate + 7-Cyano-7-carbaguanine (R09978, EC 6.3.4.20). Catalysed by 7-cyano-7-deazaguanine synthase: Alide_1501.
(8) 7-Cyano-7-carbaguanine => 7-Aminomethyl-7-carbaguanine. 7-Aminomethyl-7-carbaguanine + 2 NADP+ <=> 7-Cyano-7-carbaguanine + 2 NADPH + 2 H+ (R07605, EC 1.7.1.13). Catalysed by 7-cyano-7-deazaguanine reductase: Alide_3199.

[Further reactions]
* GTP => 2,5-Diamino-6-(5-phospho-D-ribosylamino)pyrimidin-4(3H)-one. GTP + 4 H2O <=> Formate + 2,5-Diamino-6-(5-phospho-D-ribosylamino)pyrimidin-4(3H)-one + 2 Orthophosphate (R00425, EC 3.5.4.25). Catalysed by 3,4-dihydroxy 2-butanone 4-phosphate synthase / GTP cyclohydrolase II: Alide_2004.
* 7,8-Dihydroneopterin => 7,8-Dihydroxanthopterin. 7,8-Dihydroneopterin + Oxygen <=> 7,8-Dihydroxanthopterin + Formate + Glycolaldehyde (R11037, EC 1.13.11.81). Catalysed by 7,8-dihydroneopterin aldolase/epimerase/oxygenase: Alide_0592, Alide_0593.
* 7,8-Dihydroneopterin <=> 7,8-Dihydromonapterin (R11073, EC 5.1.99.8). Catalysed by 7,8-dihydroneopterin aldolase/epimerase/oxygenase: Alide_0592, Alide_0593.
* Dihydrofolate <=> Folate. Dihydrofolate + NAD+ <=> Folate + NADH + H+ (R02235, EC 1.5.1.3). Catalysed by dihydrofolate reductase: Alide_3001.
* Folate => Tetrahydrofolate. Tetrahydrofolate + 2 NAD+ <=> Folate + 2 NADH + 2 H+ (R00937, EC 1.5.1.3). Catalysed by dihydrofolate reductase: Alide_3001.
* Tetrahydrofolate <=> THF-L-glutamate. ATP + Tetrahydrofolate + L-Glutamate <=> ADP + Orthophosphate + THF-L-glutamate (R00942, EC 6.3.2.17). Catalysed by dihydrofolate synthase / folylpolyglutamate synthase: Alide_1510.
* Folate => Tetrahydrofolate. Tetrahydrofolate + 2 NADP+ <=> Folate + 2 NADPH + 2 H+ (R00940, EC 1.5.1.3). Catalysed by dihydrofolate reductase: Alide_3001.
* Dihydrofolate <=> Folate. Dihydrofolate + NADP+ <=> Folate + NADPH + H+ (R02236, EC 1.5.1.3). Catalysed by dihydrofolate reductase: Alide_3001.
* Tetrahydrobiopterin => 4a-Hydroxytetrahydrobiopterin. L-Phenylalanine + Tetrahydrobiopterin + Oxygen <=> L-Tyrosine + 4a-Hydroxytetrahydrobiopterin (R07211, EC 1.14.16.1). Catalysed by phenylalanine-4-hydroxylase: Alide_0627.
* 4a-Hydroxytetrahydrobiopterin => Dihydrobiopterin. 4a-Hydroxytetrahydrobiopterin <=> Dihydrobiopterin + H2O (R04734, EC 4.2.1.96). Catalysed by 4a-hydroxytetrahydrobiopterin dehydratase: Alide_1212.
* 7,8-Dihydrobiopterin => Tetrahydrobiopterin. Tetrahydrobiopterin + NADP+ <=> 7,8-Dihydrobiopterin + NADPH + H+ (R11765, EC 1.5.1.3). Catalysed by dihydrofolate reductase: Alide_3001.
* Molybdoenzyme molybdenum cofactor => Guanylyl molybdenum cofactor. Molybdoenzyme molybdenum cofactor + GTP <=> Guanylyl molybdenum cofactor + Diphosphate (R11581, EC 2.7.7.77). Catalysed by molybdenum cofactor guanylyltransferase: Alide_1742.
* Molybdoenzyme molybdenum cofactor => Cytidylyl molybdenum cofactor. Molybdoenzyme molybdenum cofactor + CTP <=> Cytidylyl molybdenum cofactor + Diphosphate (R11582, EC 2.7.7.76). Catalysed by molybdenum cofactor cytidylyltransferase: Alide_1979.
* Chorismate => 4-Amino-4-deoxychorismate. Chorismate + L-Glutamine <=> 4-Amino-4-deoxychorismate + L-Glutamate (R01716, EC 2.6.1.85). Catalysed by para-aminobenzoate synthetase / 4-amino-4-deoxychorismate lyase: Alide_3422.
* 4-Amino-4-deoxychorismate => 4-Aminobenzoate. 4-Amino-4-deoxychorismate <=> 4-Aminobenzoate + Pyruvate (R05553, EC 4.1.3.38). Catalysed by para-aminobenzoate synthetase / 4-amino-4-deoxychorismate lyase: Alide_3422.
* THF-polyglutamate <=> THF-polyglutamate. ATP + THF-polyglutamate(n) + L-Glutamate <=> ADP + Orthophosphate + THF-polyglutamate(n+1) (R04241, EC 6.3.2.17). Catalysed by dihydrofolate synthase / folylpolyglutamate synthase: Alide_1510.

[Modules complete in this genome]
* Tetrahydrofolate biosynthesis, GTP => THF (M00126)
* Molybdenum cofactor biosynthesis, GTP => molybdenum cofactor (M00880)
